# Cenpk
Organism: Rattus norvegicus (translated from human by orthology)
Identifier: A0A8I6G7L9

Regulation collected from pathway and interaction resources:
1. Myc (Myc proto-oncogene protein) activates Cenpk [SPIKE; PMID 17093053]
2. Foxp3 regulates transcription of Cenpk [HTRIdb; PMID 20554955]
3. Binding partners, no direction known: A6IVE9 [HINT, IntAct; PMID 33961781, 35420891, 35525244, 36085283, 24981860]; Cenph [HINT, HuRI, IntAct; PMID 33961781, 35420891, 35525244, 36085283, 25416956, 32296183]